Phosphatidylethanolamine biosynthesis in Dendroctonus ponderosae

Class: Phospholipid metabolism. Proteins placed by automatic annotation (unreviewed entries).

Sub-pathway: phosphatidylethanolamine from CDP-diacylglycerol
Step 2 of 2: phosphatidylserine decarboxylase (EC 4.1.1.65). Genes: J3JWY2
  a 1,2-diacyl-sn-glycero-3-phospho-L-serine + H(+) = a 1,2-diacyl-sn-glycero-3-phosphoethanolamine + CO2 [RHEA:20828]
